MapMan bin: RNA processing > ribonuclease activities > RNA-dependent RNase P complex > component RPP25/POP6 or RPP20/POP7
Species: Chenopodium quinoa
Database: MapMan bin assignment (PLAZA 5.0)
Identifier: 16.6.3.6
Parent bin: RNA processing > ribonuclease activities > RNA-dependent RNase P complex

Genes assigned to this bin (5):
AUR62017948, LOC110682056, LOC110703599, LOC110721685, LOC110731873
